Lipid IV(A) biosynthesis in Methylosinus sporium

Class: Glycolipid biosynthesis. Proteins placed by automatic annotation (unreviewed entries).

Sub-pathway: lipid IV(A) from (3R)-3-hydroxytetradecanoyl-[acyl-carrier-protein] and UDP-N-acetyl-alpha-D-glucosamine
Step 2 of 6: UDP-3-O-acyl-N-acetylglucosamine deacetylase (EC 3.5.1.108). Genes: lpxC (C5689_11980, A0A2U1SPW4)
  a UDP-3-O-[(3R)-3-hydroxyacyl]-N-acetyl-alpha-D-glucosamine + H2O = a UDP-3-O-[(3R)-3-hydroxyacyl]-alpha-D-glucosamine + acetate [RHEA:67816]
Step 6 of 6: tetraacyldisaccharide 4'-kinase (EC 2.7.1.130). Genes: lpxK (C5689_10015, A0A2U1SR37)
  a lipid A disaccharide + ATP = a lipid IVA + ADP + H(+) [RHEA:67840]
